MapMan bin: Vesicle trafficking > ER export trafficking > Coat protein II (COPII) coatomer machinery > coat protein complex > scaffolding component Sec31
Species: Tarenaya hassleriana
Database: MapMan bin assignment (PLAZA 5.0)
Identifier: 22.1.1.1.2
Parent bin: Vesicle trafficking > ER export trafficking > Coat protein II (COPII) coatomer machinery > coat protein complex

Genes assigned to this bin (2):
- THA.LOC104801971
- THA.LOC104823030
